Two-component system - Paraburkholderia atlantica CCGE1002
KEGG pathway bge02020
Organism: Paraburkholderia atlantica CCGE1002 (Prokaryotes > Bacteria > Betaproteobacteria > Paraburkholderia)
The steps and any description are KEGG's general ones. This genome's genes are matched to them by orthology.
Class: Environmental Information Processing > Signal transduction

Two-component signal transduction systems enable bacteria to sense, respond, and adapt to changes in their environment or in their intracellular state. Each two-component system consists of a sensor protein-histidine kinase (HK) and a response regulator (RR). In the prototypical two-component pathway, the sensor HK phosphorylates its own conserved His residue in response to a signal(s) in the environment. Subsequently, the phosphoryl group of HK is transferred onto a specific Asp residue on the RR. The activated RR can then effect changes in cellular physiology, often by regulating gene expression. Two-component pathways thus often enable cells to sense and respond to stimuli by inducing changes in transcription.

[Interactions and regulation (reference wiring, genes placed by orthology)]
- Orthophosphate is linked to BC1002_2083 [phoR] (relation type not given).
- BC1002_2083 [phoR] activates BC1002_2084 [phoB] by phosphorylation.
- Potassium cation is linked to BC1002_3555 [envZ] group (BC1002_3555 [envZ], BC1002_0807 [envZ], BC1002_1445 [envZ], BC1002_2843 [envZ]) (relation type not given).
- BC1002_3555 [envZ] group activates BC1002_0806 [ompR] group (BC1002_0806 [ompR], BC1002_1446 [ompR], BC1002_2842 [ompR], BC1002_2837 [ompR], BC1002_3554 [ompR]) by phosphorylation.
- D-Glucose 6-phosphate is linked to BC1002_3598 [uhpC] (relation type not given).
- BC1002_3598 [uhpC] activates BC1002_3189 [uhpB].
- D-Glucose is linked to BC1002_3593 [rcsC] (relation type not given).
- Copper is linked to BC1002_3738 [cusS]/BC1002_3544 [cusS]/BC1002_5411 [cusS] (relation type not given).
- BC1002_3738 [cusS]/BC1002_3544 [cusS]/BC1002_5411 [cusS] activates BC1002_3737 [cusR]/BC1002_3543 [cusR]/BC1002_5410 [cusR] by phosphorylation.
- BC1002_3737 [cusR]/BC1002_3543 [cusR]/BC1002_5410 [cusR] induces expression of BC1002_7192 [cusB] and BC1002_7191 [cusA].
- L-Noradrenaline/L-Adrenaline activates BC1002_1629 [qseC].
- BC1002_1629 [qseC] activates BC1002_1628 [qseB] by phosphorylation.
- BC1002_1628 [qseB] induces expression of BC1002_3078 [fliC], BC1002_3035 [fliA], BC1002_3052 [motA], BC1002_3054 [flhD]/BC1002_4403 [flhD] and BC1002_3053 [flhC]/BC1002_4404 [flhC].
- Potassium cation activates BC1002_0922 [kdpD].
- BC1002_0922 [kdpD] activates BC1002_0923 [kdpE] by phosphorylation.
- BC1002_0923 [kdpE] induces expression of BC1002_0919 [kdpA], BC1002_0920 [kdpB] and BC1002_0921 [kdpC].
- BC1002_4728 [tctE] activates BC1002_4729 [tctD] by phosphorylation.
- BC1002_1775 [glnD] activates BC1002_0798 [glnB].
- BC1002_0798 [glnB] activates BC1002_1913 [glnL].
- BC1002_1913 [glnL] activates BC1002_1912 [glnG] by phosphorylation.
- BC1002_1912 [glnG] induces expression of BC1002_1914 [glnA]/BC1002_3527 [glnA]/BC1002_4317 [glnA].
- Nitrogen is linked to BC1002_1913 [glnL] and BC1002_0031 [ntrY] (relation type not given).
- BC1002_0031 [ntrY] activates BC1002_0032 [ntrX] by phosphorylation.
- BC1002_0032 [ntrX] induces expression of BC1002_6887 [nifA].
- Succinate/(S)-Malate/L-Aspartate is linked to BC1002_0245 [dctB] (relation type not given).
- BC1002_0245 [dctB] activates BC1002_0246 [dctD] by phosphorylation.
- BC1002_0246 [dctD] induces expression of BC1002_2650 [dctA]/BC1002_0244 [dctA]/BC1002_1258 [dctA].
- BC1002_4016 [rpoN]/BC1002_0321 [rpoN] induces expression of BC1002_2550 [pilA].
- L-Noradrenaline/L-Adrenaline is linked to BC1002_1629 [qseC] (relation type not given).
- The complex of BC1002_3049 [cheA]/BC1002_1510 [cheA] + BC1002_6058 [aer] group (BC1002_6058 [aer], BC1002_5170 [tsr], BC1002_0338 [tsr], BC1002_0463 [tsr], BC1002_0649 [tsr], BC1002_3047 [tsr], BC1002_1674 [tsr], BC1002_4473 [mcp], BC1002_5182 [mcp], BC1002_2031 [mcp], BC1002_2069 [mcp], BC1002_3392 [mcp], BC1002_4147 [mcp], BC1002_6075 [mcp], BC1002_3523 [mcp]) + BC1002_3048 [cheW] activates BC1002_3043 [cheY]/BC1002_3050 [cheY]/BC1002_1514 [cheY], BC1002_3044 [cheB] group (BC1002_3044 [cheB], BC1002_3972 [cheB], BC1002_6473 [cheB], BC1002_6474 [cheBR], BC1002_6472 [cheBR]) and BC1002_1048 [cheV] by phosphorylation.
- BC1002_3044 [cheB] group inhibits BC1002_6058 [aer] group by demethylation.
- BC1002_3046 [cheR] group (BC1002_3046 [cheR], BC1002_3973 [cheR], BC1002_6474 [cheBR], BC1002_6472 [cheBR]) activates BC1002_6058 [aer] group by methylation.
- BC1002_3176 [wspR] is linked to 3',5'-Cyclic diGMP (relation type not given).
- Oxygen is linked to BC1002_5391 [fixL]/BC1002_5531 [fixL] (relation type not given).
- BC1002_0057 [regB] activates BC1002_0058 [regA] by phosphorylation.
- BC1002_0058 [regA] induces expression of BC1002_7181 [CYC] group (BC1002_7181 [CYC], BC1002_0121 [CYC], BC1002_0705 [CYC], BC1002_6142 [CYC]), BC1002_6887 [nifA], BC1002_2803 [UQCRFS1], BC1002_2802 [CYTB], BC1002_2801 [CYC1], BC1002_3679 [cydA] group (BC1002_3679 [cydA], BC1002_5614 [cydA], BC1002_5384 [cydA], BC1002_0291 [cydA]), BC1002_3678 [cydB] group (BC1002_3678 [cydB], BC1002_5615 [cydB], BC1002_5383 [cydB], BC1002_0290 [cydB]) and BC1002_1682 [cydX]/BC1002_0289 [cydX].
- 3-Hydroxy-palmitic acid methyl ester is linked to BC1002_4861 [phcS] (relation type not given).
- BC1002_4861 [phcS] activates BC1002_4860 [phcR] by phosphorylation.
- BC1002_3031 [flgM] inhibits BC1002_3035 [fliA].

[Genes]
- BC1002_2083: multi-sensor signal transduction histidine kinase [K07636; EC 2.7.13.3]
- BC1002_2084: two component transcriptional regulator PhoB, winged helix family [K07657]
- BC1002_6107: phosphate ABC transporter, periplasmic phosphate-binding protein [K02040]
- BC1002_7115: extracellular solute-binding protein [K02040]
- BC1002_2089: phosphate ABC transporter, periplasmic phosphate-binding protein [K02040]
- BC1002_3555: integral membrane sensor signal transduction histidine kinase [K07638; EC 2.7.13.3]
- BC1002_0807: integral membrane sensor signal transduction histidine kinase [K07638; EC 2.7.13.3]
- BC1002_1445: integral membrane sensor signal transduction histidine kinase [K07638; EC 2.7.13.3]
- BC1002_2843: integral membrane sensor signal transduction histidine kinase [K07638; EC 2.7.13.3]
- BC1002_0806: two component transcriptional regulator, winged helix family [K07659]
- BC1002_1446: two component transcriptional regulator, winged helix family [K07659]
- BC1002_2842: two component transcriptional regulator, winged helix family [K07659]
- BC1002_2837: two component transcriptional regulator, winged helix family [K07659]
- BC1002_3554: two component transcriptional regulator, winged helix family [K07659]
- BC1002_2525: protease Do [K04771; EC 3.4.21.107]
- BC1002_2134: protease Do [K04771; EC 3.4.21.107]
- BC1002_3870: protease Do [K04771; EC 3.4.21.107]
- BC1002_4857: efflux transporter, RND family, MFP subunit [K07799]
- BC1002_1138: efflux transporter, RND family, MFP subunit [K07799]
- BC1002_1137: acriflavin resistance protein [K07788]
- BC1002_4856: acriflavin resistance protein [K07788]
- BC1002_4855: acriflavin resistance protein [K07789]
- BC1002_1136: acriflavin resistance protein [K07789]
- BC1002_3738: multi-sensor signal transduction histidine kinase [K07644; EC 2.7.13.3]
- BC1002_3544: multi-sensor signal transduction histidine kinase [K07644; EC 2.7.13.3]
- BC1002_5411: multi-sensor signal transduction histidine kinase [K07644; EC 2.7.13.3]
- BC1002_3737: two component transcriptional regulator, winged helix family [K07665]
- BC1002_3543: two component transcriptional regulator, winged helix family [K07665]
- BC1002_5410: two component transcriptional regulator, winged helix family [K07665]
- BC1002_7192: efflux transporter, RND family, MFP subunit [K07798]
- BC1002_7191: heavy metal efflux pump, CzcA family [K07787]
- BC1002_1629: integral membrane sensor signal transduction histidine kinase [K07645; EC 2.7.13.3]
- BC1002_1628: two component transcriptional regulator, winged helix family [K07666]
- BC1002_3054: flagellar transcriptional activator [K02403]
- BC1002_4403: flagellar transcriptional activator [K02403]
- BC1002_3053: flagellar transcriptional activator FlhC [K02402]
- BC1002_4404: flagellar transcriptional activator FlhC [K02402]
- BC1002_3078: flagellin domain protein [K02406]
- BC1002_3035: RNA polymerase, sigma 28 subunit, FliA/WhiG subfamily [K02405]
- BC1002_3052: flagellar motor protein MotA [K02556]
- BC1002_0922: Osmosensitive K channel His kinase sensor [K07646; EC 2.7.13.3]
- BC1002_0923: two component transcriptional regulator, winged helix family [K07667]
- BC1002_0919: potassium-transporting ATPase, A subunit [K01546]
- BC1002_0920: K+-transporting ATPase, B subunit [K01547; EC 7.2.2.6]
- BC1002_0921: potassium-transporting ATPase, C subunit [K01548]
- BC1002_4728: histidine kinase [K07649; EC 2.7.13.3]
- BC1002_4729: two component transcriptional regulator, winged helix family [K07774]
- BC1002_0278: cytochrome oxidase assembly [K02259; EC 1.17.99.9]
- BC1002_0001: chromosomal replication initiator protein DnaA [K02313]
- BC1002_1652: protein of unknown function DUF470 [K14205; EC 2.3.2.3]
- BC1002_5696: peptidase M15D vanX D-ala-D-ala dipeptidase [K08641; EC 3.4.13.22]
- BC1002_5325: Citrate (pro-3S)-lyase [K01644; EC 4.1.3.34]
- BC1002_5359: Citrate (pro-3S)-lyase [K01644; EC 4.1.3.34]
- BC1002_5194: HpcH/HpaI aldolase [K01644; EC 4.1.3.34]
- BC1002_3221: triphosphoribosyl-dephospho-CoA protein [K05966; EC 2.4.2.52]
- BC1002_1038: two component transcriptional regulator, LuxR family [K07684]
- BC1002_3598: major facilitator superfamily MFS_1 [K07783]
- BC1002_3189: integral membrane sensor signal transduction histidine kinase [K07675; EC 2.7.13.3]
- BC1002_3593: multi-sensor hybrid histidine kinase [K07677; EC 2.7.13.3]
- BC1002_2420: two component transcriptional regulator, LuxR family [K07687]
- BC1002_2930: two component transcriptional regulator, LuxR family [K07687]
- BC1002_1552: two component transcriptional regulator, LuxR family [K07687]
- BC1002_6261: two component transcriptional regulator, LuxR family [K07687]
- BC1002_0348: two component transcriptional regulator, LuxR family [K07687]
- BC1002_0350: two component transcriptional regulator, LuxR family [K07687]
- BC1002_0349: two component transcriptional regulator, LuxR family [K07687]
- BC1002_3190: two component transcriptional regulator, LuxR family [K07689]
- BC1002_3846: beta-lactamase [K01467; EC 3.5.2.6]
- BC1002_6258: fimbrial biogenesis outer membrane usher protein [K07347]
- BC1002_4791: Flp/Fap pilin component [K02651]
- BC1002_4790: Flp/Fap pilin component [K02651]
- BC1002_4788: Flp pilus assembly protein CpaB [K02279]
- BC1002_4787: type II and III secretion system protein [K02280]
- BC1002_3998: Cobyrinic acid ac-diamide synthase [K02282]
- BC1002_4785: response regulator receiver protein [K02282]
- BC1002_4784: type II secretion system protein E [K02283; EC 7.4.2.8]
- BC1002_7224: type II secretion system protein E [K02283; EC 7.4.2.8]
- BC1002_4783: Type II secretion system F domain protein [K12510]
- BC1002_4782: Type II secretion system F domain protein [K12511]
- BC1002_1775: UTP-GlnB uridylyltransferase, GlnD [K00990; EC 2.7.7.59]
- BC1002_0798: nitrogen regulatory protein P-II [K04751]
- BC1002_1913: signal transduction histidine kinase, nitrogen specific, NtrB [K07708; EC 2.7.13.3]
- BC1002_1912: two component, sigma54 specific, transcriptional regulator, Fis family [K07712]
- BC1002_1914: glutamine synthetase, type I [K01915; EC 6.3.1.2]
- BC1002_3527: glutamine synthetase, type I [K01915; EC 6.3.1.2]
- BC1002_4317: Glutamate--putrescine ligase [K01915; EC 6.3.1.2]
- BC1002_0031: multi-sensor signal transduction histidine kinase [K13598; EC 2.7.13.3]
- BC1002_0032: two component transcriptional regulator, Fis family [K13599]
- BC1002_6887: transcriptional regulator, NifA subfamily, Fis Family [K02584]
- BC1002_2124: two component, sigma54 specific, transcriptional regulator, Fis family [K07713]
- BC1002_4068: acetyl-CoA acetyltransferase [K00626; EC 2.3.1.9]
- BC1002_4078: acetyl-CoA acetyltransferase [K00626; EC 2.3.1.9]
- BC1002_0196: acetyl-CoA acetyltransferase [K00626; EC 2.3.1.9]
- BC1002_1413: acetyl-CoA acetyltransferase [K00626; EC 2.3.1.9]
- BC1002_1419: acetyl-CoA acetyltransferase [K00626; EC 2.3.1.9]
- BC1002_1474: acetyl-CoA acetyltransferase [K00626; EC 2.3.1.9]
- BC1002_1214: acetyl-CoA acetyltransferase [K00626; EC 2.3.1.9]
- BC1002_5652: acetyl-CoA acetyltransferase [K00626; EC 2.3.1.9]
- BC1002_0245: histidine kinase [K10125; EC 2.7.13.3]
- BC1002_0246: two component, sigma54 specific, transcriptional regulator, Fis family [K10126]
- BC1002_2650: sodium:dicarboxylate symporter [K11103]
- BC1002_0244: sodium:dicarboxylate symporter [K11103]
- BC1002_1258: sodium:dicarboxylate symporter [K11103]
- BC1002_4016: RNA polymerase, sigma 54 subunit, RpoN [K03092]
- BC1002_0321: RNA polymerase, sigma 54 subunit, RpoN [K03092]
- BC1002_2550: putative type IV fimbrial pilin protein [K02650]
- BC1002_6836: hydrogenase (NiFe) small subunit HydA [K06282; EC 1.12.99.6]
- BC1002_3046: MCP methyltransferase, CheR-type [K00575; EC 2.1.1.80]
- BC1002_3973: MCP methyltransferase, CheR-type [K00575; EC 2.1.1.80]
- BC1002_6474: MCP methyltransferase/methylesterase, CheR/CheB [K13924; EC 2.1.1.80, 3.1.1.61]
- BC1002_6472: signal transduction histidine kinase with CheB and CheR activity [K13924; EC 2.1.1.80, 3.1.1.61]
- BC1002_4473: methyl-accepting chemotaxis sensory transducer with Cache sensor [K03406]
- BC1002_5182: methyl-accepting chemotaxis sensory transducer [K03406]
- BC1002_2031: methyl-accepting chemotaxis sensory transducer [K03406]
- BC1002_2069: methyl-accepting chemotaxis sensory transducer with Cache sensor [K03406]
- BC1002_3392: methyl-accepting chemotaxis sensory transducer with Cache sensor [K03406]
- BC1002_4147: methyl-accepting chemotaxis sensory transducer [K03406]
- BC1002_6075: methyl-accepting chemotaxis sensory transducer [K03406]
- BC1002_3523: methyl-accepting chemotaxis sensory transducer [K03406]
- BC1002_5170: methyl-accepting chemotaxis sensory transducer [K05874]
- BC1002_0338: methyl-accepting chemotaxis sensory transducer [K05874]
- BC1002_0463: methyl-accepting chemotaxis sensory transducer [K05874]
- BC1002_0649: methyl-accepting chemotaxis sensory transducer [K05874]
- BC1002_3047: methyl-accepting chemotaxis sensory transducer [K05874]
- BC1002_1674: methyl-accepting chemotaxis sensory transducer [K05874]
- BC1002_6058: methyl-accepting chemotaxis sensory transducer with Pas/Pac sensor [K03776]
- BC1002_3048: CheW protein [K03408]
- BC1002_3049: CheA signal transduction histidine kinase [K03407; EC 2.7.13.3]
- BC1002_1510: CheA signal transduction histidine kinase [K03407; EC 2.7.13.3]
- BC1002_3043: response regulator receiver protein [K03413]
- BC1002_3050: response regulator receiver protein [K03413]
- BC1002_1514: response regulator receiver protein [K03413]
- BC1002_3044: response regulator receiver modulated CheB methylesterase [K03412; EC 3.1.1.61, 3.5.1.44]
- BC1002_3972: CheB methylesterase [K03412; EC 3.1.1.61, 3.5.1.44]
- BC1002_6473: CheB methylesterase [K03412; EC 3.1.1.61, 3.5.1.44]
- BC1002_1048: response regulator receiver modulated CheW protein [K03415]
- BC1002_3176: response regulator receiver modulated diguanylate cyclase [K11444; EC 2.7.7.65]
- BC1002_6433: Pyrogallol hydroxytransferase [K08358]
- BC1002_5391: histidine kinase [K14986; EC 2.7.13.3]
- BC1002_5531: PAS/PAC sensor signal transduction histidine kinase [K14986; EC 2.7.13.3]
- BC1002_2626: ABC transporter related protein [K10004; EC 7.4.2.1]
- BC1002_2627: polar amino acid ABC transporter, inner membrane subunit [K10002]
- BC1002_2628: polar amino acid ABC transporter, inner membrane subunit [K10003]
- BC1002_2629: extracellular solute-binding protein family 3 [K10001]
- BC1002_4522: extracellular solute-binding protein family 3 [K10001]
- BC1002_5284: transcriptional regulator, Crp/Fnr family [K10914]
- BC1002_5476: transcriptional regulator, Crp/Fnr family [K10914]
- BC1002_5495: transcriptional regulator, Crp/Fnr family [K10914]
- BC1002_0057: integral membrane sensor signal transduction histidine kinase [K15011; EC 2.7.13.3]
- BC1002_0058: two component transcriptional regulator, Fis family [K15012]
- BC1002_2803: ubiquinol-cytochrome c reductase, iron-sulfur subunit [K00411; EC 7.1.1.8]
- BC1002_2802: Cytochrome b/b6 domain protein [K00412]
- BC1002_2801: cytochrome c1 [K00413]
- BC1002_7181: cytochrome c class I [K08738]
- BC1002_0121: cytochrome c class I [K08738]
- BC1002_0705: cytochrome c class I [K08738]
- BC1002_6142: putative cytochrome c552 [K08738]
- BC1002_3679: cytochrome bd ubiquinol oxidase subunit I [K00425; EC 7.1.1.7]
- BC1002_5614: cytochrome bd ubiquinol oxidase subunit I [K00425; EC 7.1.1.7]
- BC1002_5384: cytochrome bd ubiquinol oxidase subunit I [K00425; EC 7.1.1.7]
- BC1002_0291: cytochrome bd ubiquinol oxidase subunit I [K00425; EC 7.1.1.7]
- BC1002_3678: cytochrome d ubiquinol oxidase, subunit II [K00426; EC 7.1.1.7]
- BC1002_5615: cytochrome d ubiquinol oxidase, subunit II [K00426; EC 7.1.1.7]
- BC1002_5383: cytochrome d ubiquinol oxidase, subunit II [K00426; EC 7.1.1.7]
- BC1002_0290: cytochrome d ubiquinol oxidase, subunit II [K00426; EC 7.1.1.7]
- BC1002_1682: cyd operon protein YbgT [K00424; EC 7.1.1.7]
- BC1002_0289: cyd operon protein YbgT [K00424; EC 7.1.1.7]
- BC1002_4862: Methyltransferase type 12 [K19620]
- BC1002_4861: integral membrane sensor signal transduction histidine kinase [K19621; EC 2.7.13.3]
- BC1002_4860: response regulator receiver sensor signal transduction histidine kinase [K19622]
- BC1002_0588: polysaccharide export protein [K01991]
- BC1002_1503: polysaccharide export protein [K01991]
- BC1002_1502: protein tyrosine phosphatase [K25307; EC 3.1.3.48]
- BC1002_1893: protein tyrosine phosphatase [K25307; EC 3.1.3.48]
- BC1002_0562: exopolysaccharide transport protein family [K16692; EC 2.7.10.3]
- BC1002_6596: exopolysaccharide transport protein family [K16692; EC 2.7.10.3]
- BC1002_6587: exopolysaccharide transport protein family [K16692; EC 2.7.10.3]
- BC1002_0589: capsular exopolysaccharide family [K16692; EC 2.7.10.3]
- BC1002_1504: capsular exopolysaccharide family [K16692; EC 2.7.10.3]
- BC1002_3314: capsular exopolysaccharide family [K16692; EC 2.7.10.3]
- BC1002_0617: UDP-N-acetylglucosamine 2-epimerase [K01791; EC 5.1.3.14]
- BC1002_0892: anti-FecI sigma factor, FecR [K07165]
- BC1002_3721: integral membrane sensor hybrid histidine kinase [K20974; EC 2.7.13.3]
- BC1002_1037: integral membrane sensor hybrid histidine kinase [K20975; EC 2.7.13.3]
- BC1002_7116: integral membrane sensor hybrid histidine kinase [K20975; EC 2.7.13.3]
- BC1002_3031: anti-sigma-28 factor, FlgM [K02398]
